A KEGG organism pathway
Organism: Mycolicibacterium parafortuitum (Prokaryotes > Bacteria > Actinomycetota > Mycolicibacterium)
The steps and any description are KEGG's general ones. This genome's genes are matched to them by orthology.
Only part of this genome's gene assignments is listed here.

Interactions and regulation (reference wiring, genes placed by orthology)
Key: -> activation, -| inhibition, => induced expression, =| repressed expression, --- binding, -+- dissociation, ..> indirect effect, -/- lost interaction, ... state change.
Cobamide coenzyme -> mutA

Genes
metH (MPNTM1_03533): 5-methyltetrahydrofolate--homocysteine methyltransferase [K00548; EC 2.1.1.13]
mutA (MPNTM1_04268): methylmalonyl-CoA mutase small subunit [K01847; EC 5.4.99.2]

This pathway is Cobalamin transport and metabolism - Mycolicibacterium parafortuitum.
KEGG pathway mpat04980
Class: Organismal Systems > Digestive system
